EMBL GEMs Sanguibacter marinus DSM 19083: Cofactor and Prosthetic Group Biosynthesis
Organism: Sanguibacter marinus DSM 19083
101 reactions and 85 genes.
The model file names no subsystems; reactions are grouped by the subsystem or pathway that their identifiers have in BiGG, VMH, KEGG or MetaCyc, so a group may be only a fragment of its pathway.

- Chorismate + L-Glutamine -> 4-amino-4-deoxychorismate + L-Glutamate in the cytosol. 4-amino-4-deoxychorismate synthase (EC 2.6.1.85), encoded by WP_093376456.1 and WP_093379322.1.
- 4-amino-4-deoxychorismate -> 4-Aminobenzoate + H+ + Pyruvate in the cytosol. 4-aminobenzoate synthase (EC 4.1.3.38), encoded by WP_093376298.1.
- 4-Aminobenzoate + 6-hydroxymethyl-dihydropterin pyrophosphate -> Dihydropteroate + Diphosphate in the cytosol. Dihydropteroate synthase (EC 2.5.1.15), encoded by WP_093375713.1 or WP_093378059.1.
- ATP + Dihydropteroate + L-Glutamate -> ADP + 7,8-Dihydrofolate + H+ + Phosphate in the cytosol. Dihydrofolate synthase (EC 6.3.2.17), encoded by WP_093375765.1.
- 7,8-Dihydrofolate + H+ + Nicotinamide adenine dinucleotide phosphate - reduced <-> Nicotinamide adenine dinucleotide phosphate + 5,6,7,8-Tetrahydrofolate in the cytosol. Dihydrofolate reductase (EC 1.5.1.3), no gene assigned.
- Glyceraldehyde 3-phosphate + H+ + Pyruvate -> CO2 + 1-deoxy-D-xylulose 5-phosphate in the cytosol. 1-deoxy-D-xylulose 5-phosphate synthase (EC 2.2.1.7), encoded by WP_093377370.1.
- 1-deoxy-D-xylulose 5-phosphate + H+ + Nicotinamide adenine dinucleotide phosphate - reduced -> 2-C-methyl-D-erythritol 4-phosphate + Nicotinamide adenine dinucleotide phosphate in the cytosol. 1-deoxy-D-xylulose reductoisomerase (EC 1.1.1.267), encoded by WP_093375360.1.
- 2-C-methyl-D-erythritol 4-phosphate + CTP + H+ -> 4-(cytidine 5'-diphospho)-2-C-methyl-D-erythritol + Diphosphate in the cytosol. 2-C-methyl-D-erythritol 4-phosphate cytidylyltransferase (EC 2.7.7.60), encoded by WP_093377983.1 or WP_093378960.1.
- 4-(cytidine 5'-diphospho)-2-C-methyl-D-erythritol + ATP -> 2-phospho-4-(cytidine 5'-diphospho)-2-C-methyl-D-erythritol + ADP + H+ in the cytosol. 4-(cytidine 5'-diphospho)-2-C-methyl-D-erythritol kinase (EC 2.7.1.148), encoded by WP_093379876.1.
- 2-phospho-4-(cytidine 5'-diphospho)-2-C-methyl-D-erythritol -> 2-C-methyl-D-erythritol 2,4-cyclodiphosphate + CMP in the cytosol. 2-C-methyl-D-erythritol 2,4-cyclodiphosphate synthase (EC 4.6.1.12), encoded by WP_093377981.1.
- 2-C-methyl-D-erythritol 2,4-cyclodiphosphate + Nicotinamide adenine dinucleotide - reduced -> 1-hydroxy-2-methyl-2-(E)-butenyl 4-diphosphate + H2O + Nicotinamide adenine dinucleotide in the cytosol. 2C-methyl-D-erythritol 2,4 cyclodiphosphate dehydratase, encoded by WP_093375364.1.
- H+ + 1-hydroxy-2-methyl-2-(E)-butenyl 4-diphosphate + Nicotinamide adenine dinucleotide - reduced -> Dimethylallyl diphosphate + H2O + Nicotinamide adenine dinucleotide in the cytosol. 1-hydroxy-2-methyl-2-(E)-butenyl 4-diphosphate reductase (dmpp) (EC 1.17.1.2), encoded by WP_093374894.1 or WP_093376033.1.
- Dimethylallyl diphosphate + Isopentenyl diphosphate -> Geranyl diphosphate + Diphosphate in the cytosol. Dimethylallyltranstransferase (EC 2.5.1.1), encoded by WP_093374392.1 or WP_093376146.1.
- Geranyl diphosphate + Isopentenyl diphosphate -> Farnesyl diphosphate + Diphosphate in the cytosol. Geranyltranstransferase (EC 2.5.1.10), encoded by WP_093374392.1 or WP_093378758.1.
- Farnesyl diphosphate + 5 Isopentenyl diphosphate -> All-trans-Octaprenyl diphosphate + 5 Diphosphate in the cytosol. Octaprenyl pyrophosphate synthase (EC 2.5.1.90), encoded by WP_093374392.1 or WP_093376610.1.
- 1,4-Dihydroxy-2-naphthoate + All-trans-Octaprenyl diphosphate -> 2-Demethylmenaquinone 8 + CO2 + H+ + Diphosphate in the cytosol. 1,4-dihydroxy-2-naphthoate octaprenyltransferase, encoded by WP_093374353.1.
- Isopentenyl diphosphate <-> Dimethylallyl diphosphate in the cytosol. Isopentenyl-diphosphate D-isomerase (EC 5.3.3.2), encoded by WP_093376148.1.
- H+ + 1-hydroxy-2-methyl-2-(E)-butenyl 4-diphosphate + Nicotinamide adenine dinucleotide - reduced -> H2O + Isopentenyl diphosphate + Nicotinamide adenine dinucleotide in the cytosol. 1-hydroxy-2-methyl-2-(E)-butenyl 4-diphosphate reductase (ipdp) (EC 1.17.1.2), encoded by WP_093374894.1 or WP_093376033.1.
- 1-deoxy-D-xylulose 5-phosphate + Nicotinamide adenine dinucleotide + O-Phospho-4-hydroxy-L-threonine -> CO2 + H+ + 2 H2O + Nicotinamide adenine dinucleotide - reduced + Pyridoxine 5'-phosphate + Phosphate in the cytosol. Pyridoxine 5'-phosphate synthase, no gene assigned.
- O2 + Pyridoxine 5'-phosphate -> Hydrogen peroxide + Pyridoxal 5'-phosphate in the cytosol. Pyridoxine 5'-phosphate oxidase (EC 1.4.3.5), encoded by WP_093375657.1 or WP_093379437.1.
- D-Alanine + Pyridoxal 5'-phosphate -> Pyridoxamine 5'-phosphate + Pyruvate in the cytosol. D-alanine transaminase, no gene assigned.
- H2O + Pyridoxamine 5'-phosphate -> Phosphate + Pyridoxamine in the cytosol. Hypothetical enyme (EC 3.1.3.74), encoded by WP_093378481.1.
- H2O + O2 + Pyridoxamine 5'-phosphate -> Hydrogen peroxide + Ammonium + Pyridoxal 5'-phosphate in the cytosol. Pyridoxamine 5'-phosphate oxidase (EC 1.4.3.5), encoded by WP_093375657.1 or WP_093379437.1.
- L-Alanine + Pyridoxal 5'-phosphate -> Pyridoxamine 5'-phosphate + Pyruvate in the cytosol. Alanine transaminase, no gene assigned.
- H2O + Pyridoxal 5'-phosphate -> Phosphate + Pyridoxal in the cytosol. Pyridoxal 5-phosphate phosphatase (EC 3.1.3.74), encoded by WP_093374426.1 or WP_093378481.1 or WP_093379510.1.
- ATP + Pyridoxal -> ADP + H+ + Pyridoxal 5'-phosphate in the cytosol. Pyridoxal kinase (EC 2.7.1.35), no gene assigned.
- H2O + Pyridoxine 5'-phosphate -> Phosphate + Pyridoxine in the cytosol. Pyridoxine 5-phosphate phosphatase (EC 3.1.3.74), encoded by WP_093374426.1 or WP_093378481.1.
- ATP + L-Glutamate + TRNA (Glu) -> AMP + L-Glutamyl-tRNA(Glu) + Diphosphate in the cytosol. Glutamyl-tRNA synthetase (EC 6.1.1.24), no gene assigned.
- L-Glutamyl-tRNA(Glu) + H+ + Nicotinamide adenine dinucleotide phosphate - reduced -> L-Glutamate 1-semialdehyde + Nicotinamide adenine dinucleotide phosphate + TRNA (Glu) in the cytosol. Glutamyl-tRNA reductase (EC 1.2.1.70), encoded by WP_093379573.1.
- L-Glutamate 1-semialdehyde <-> 5-Amino-4-oxopentanoate in the cytosol. Glutamate-1-semialdehyde aminotransferase (EC 5.4.3.8), encoded by WP_093379556.1.
- 2 5-Amino-4-oxopentanoate -> H+ + 2 H2O + Porphobilinogen in the cytosol. Porphobilinogen synthase (EC 4.2.1.24), encoded by WP_093379558.1.
- H2O + 4 Porphobilinogen -> Hydroxymethylbilane + 4 Ammonium in the cytosol. Hydroxymethylbilane synthase (EC 4.3.1.8), encoded by WP_093379641.1.
- Hydroxymethylbilane -> H2O + Uroporphyrinogen III in the cytosol. Uroporphyrinogen-III synthase (EC 4.2.1.75), encoded by WP_093374956.1 or WP_093379561.1.
- 2 S-Adenosyl-L-methionine + Uroporphyrinogen III -> 2 S-Adenosyl-L-homocysteine + Dihydrosirohydrochlorin + H+ in the cytosol. Uroporphyrinogen methyltransferase (EC 2.1.1.107), encoded by WP_093374956.1 or WP_093379770.1.
- Dihydrosirohydrochlorin + Nicotinamide adenine dinucleotide -> H+ + Nicotinamide adenine dinucleotide - reduced + Sirohydrochlorin in the cytosol. Sirohydrochlorin dehydrogenase (NAD) (EC 1.3.1.76), encoded by WP_093374956.1 or WP_093379770.1.
- Fe2+ + Sirohydrochlorin -> 3 H+ + Siroheme in the cytosol. Sirohydrochlorin ferrochelatase (EC 4.99.1.4), encoded by WP_093374956.1 or WP_093379770.1.
- Dihydrosirohydrochlorin + Nicotinamide adenine dinucleotide -> H+ + Nicotinamide adenine dinucleotide - reduced + Sirohydrochlorin 2 in the cytosol. SHCHD3, encoded by WP_093379770.1.
- 4 H+ + Uroporphyrinogen III -> 4 CO2 + Coproporphyrinogen III in the cytosol. Uroporphyrinogen decarboxylase (uroporphyrinogen III) (EC 4.1.1.37), encoded by WP_093379571.1.
- Coproporphyrinogen III + 2 H+ + O2 -> 2 CO2 + 2 H2O + Protoporphyrinogen IX in the cytosol. Coproporphyrinogen oxidase (O2 required) (EC 1.3.3.3), encoded by WP_093376880.1.
- 1.5 O2 + Protoporphyrinogen IX -> 3 H2O + Protoporphyrin in the cytosol. Protoporphyrinogen oxidase (aerobic) (EC 1.3.3.4), encoded by WP_093374878.1 or WP_093379242.1 or WP_093379568.1.
- Fe2+ + Protoporphyrin -> 2 H+ + Protoheme in the cytosol. Ferrochelatase (EC 4.99.1.1), encoded by WP_093379563.1.
- 3 Fumarate + Protoporphyrinogen IX -> Protoporphyrin + 3 Succinate in the cytosol. Protoporphyrinogen oxidase (anaerobic) (EC 1.3.3.4), encoded by WP_093374878.1.
- L-Glutamate + 2-Oxo-3-hydroxy-4-phosphobutanoate <-> 2-Oxoglutarate + O-Phospho-4-hydroxy-L-threonine in the cytosol. O-Phospho-4-hydroxy-L-threonine:2-oxoglutarate aminotransferase (EC 2.6.1.52), encoded by WP_093377654.1.
- 2-Oxoglutarate + H+ + Thiamine diphosphate -> CO2 + Succinate semialdehyde-thiamin diphosphate anion in the cytosol. 2-oxoglutarate decarboxylase (EC 4.1.1.71), encoded by WP_093374361.1.
- Isochorismate + Succinate semialdehyde-thiamin diphosphate anion -> 2-Succinyl-6-hydroxy-2,4-cyclohexadiene-1-carboxylate + Pyruvate + Thiamine diphosphate in the cytosol. 2-succinyl-6-hydroxy-2,4-cyclohexadiene 1-carboxylate synthase, encoded by WP_093374361.1.
- 2-Succinyl-6-hydroxy-2,4-cyclohexadiene-1-carboxylate -> H2O + O-Succinylbenzoate in the cytosol. O-succinylbenzoate-CoA synthase (EC 4.2.1.113), encoded by WP_093374359.1.
- ATP + Coenzyme A + O-Succinylbenzoate -> AMP + Diphosphate + O-Succinylbenzoyl-CoA in the cytosol. O-succinylbenzoate-CoA ligase (EC 6.2.1.26), encoded by WP_093374355.1.
- O-Succinylbenzoyl-CoA -> Coenzyme A + 1,4-Dihydroxy-2-naphthoate in the cytosol. Naphthoate synthase (EC 4.1.3.36), encoded by WP_093375622.1.
- H2O + O-Phospho-4-hydroxy-L-threonine -> 4-Hydroxy-L-threonine + Phosphate in the cytosol. 4-Hydroxy-L-threonine synthase (EC 4.2.3.1), encoded by WP_093379075.1.
- 4-Hydroxy-L-threonine + ATP -> ADP + H+ + O-Phospho-4-hydroxy-L-threonine in the cytosol. 4-Hydroxy-L-threonine kinase (EC 2.7.1), no gene assigned.
- 2-Demethylmenaquinol 8 + S-Adenosyl-L-methionine -> S-Adenosyl-L-homocysteine + H+ + Menaquinol 8 in the cytosol. S-adenosylmethione:2-demthylmenaquinole methyltransferase (menaquinone 8) (EC 2.1.1.163), encoded by WP_093379659.1.
- L-Aspartate + H+ -> Beta-Alanine + CO2 in the cytosol. Aspartate 1-decarboxylase (EC 4.1.1.15), encoded by WP_093378047.1.
- Beta-Alanine + ATP + (R)-Pantoate -> AMP + H+ + (R)-Pantothenate + Diphosphate in the cytosol. Pantothenate synthase (EC 6.3.2.1), encoded by WP_093378049.1.
- ATP + (R)-Pantothenate -> D-4'-Phosphopantothenate + ADP + H+ in the cytosol. Pantothenate kinase (EC 2.7.1.33), encoded by WP_093374660.1.
- D-4'-Phosphopantothenate + CTP + L-Cysteine -> N-((R)-4-Phosphopantothenoyl)-L-cysteine + CMP + H+ + Diphosphate in the cytosol. Phosphopantothenate-cysteine ligase (EC 6.3.2.5), encoded by WP_093376239.1.
- N-((R)-4-Phosphopantothenoyl)-L-cysteine + H+ -> CO2 + Pantetheine 4'-phosphate in the cytosol. Phosphopantothenoylcysteine decarboxylase (EC 4.1.1.36), encoded by WP_093376239.1.
- ATP + H+ + Pantetheine 4'-phosphate -> Dephospho-CoA + Diphosphate in the cytosol. Pantetheine-phosphate adenylyltransferase (EC 2.7.7.3), encoded by WP_093377479.1.
- ATP + Dephospho-CoA -> ADP + Coenzyme A + H+ in the cytosol. Dephospho-CoA kinase (EC 2.7.1.24), encoded by WP_093376037.1.
- L-Aspartate + Ubiquinone-8 -> H+ + Iminoaspartate + Ubiquinol-8 in the cytosol. L-aspartate oxidase, encoded by WP_093378044.1.
- Dihydroxyacetone phosphate + Iminoaspartate -> 2 H2O + Phosphate + Quinolinate in the cytosol. Quinolinate synthase (EC 2.5.1.72), encoded by WP_093377401.1.
- 2 H+ + 5-Phospho-alpha-D-ribose 1-diphosphate + Quinolinate -> CO2 + Nicotinate D-ribonucleotide + Diphosphate in the cytosol. Nicotinate-nucleotide diphosphorylase (carboxylating) (EC 2.4.2.19), encoded by WP_093378039.1.
- L-Aspartate + Menaquinone 8 -> H+ + Iminoaspartate + Menaquinol 8 in the cytosol. L-aspartate oxidase, encoded by WP_093378044.1.
- L-Aspartate + Fumarate -> H+ + Iminoaspartate + Succinate in the cytosol. L-aspartate oxidase (EC 1.5.99), encoded by WP_093378044.1.
- L-Aspartate + O2 -> H+ + Hydrogen peroxide + Iminoaspartate in the cytosol. L-aspartate oxidase (EC 1.4.3.16), encoded by WP_093378044.1.
- Chorismate -> 4-Hydroxybenzoate + Pyruvate in the cytosol. Chorismate pyruvate lyase (EC 4.1.3.40), no gene assigned.
- D-Ribulose 5-phosphate -> 3,4-dihydroxy-2-butanone 4-phosphate + Formate + H+ in the cytosol. 3,4-Dihydroxy-2-butanone-4-phosphate synthase (EC 4.1.99.12), no gene assigned.
- 4-(1-D-Ribitylamino)-5-aminouracil + 3,4-dihydroxy-2-butanone 4-phosphate -> 6,7-Dimethyl-8-(1-D-ribityl)lumazine + 2 H2O + Phosphate in the cytosol. Riboflavin synthase (EC 2.5.1.78), encoded by WP_093376223.1 and WP_093376225.1.
- 2 6,7-Dimethyl-8-(1-D-ribityl)lumazine -> 4-(1-D-Ribitylamino)-5-aminouracil + Riboflavin in the cytosol. Riboflavin synthase (EC 2.5.1.9), encoded by WP_093376223.1 and WP_093376225.1.
- ATP + Riboflavin -> ADP + FMN + H+ in the cytosol. Riboflavin kinase (EC 2.7.1.26), encoded by WP_093375382.1 or WP_093375964.1.
- ATP + FMN + H+ -> Flavin adenine dinucleotide oxidized + Diphosphate in the cytosol. FMN adenylyltransferase (EC 2.7.7.2), encoded by WP_093375382.1.
- FMN + H+ + Nicotinamide adenine dinucleotide - reduced -> Reduced FMN + Nicotinamide adenine dinucleotide in the cytosol. FMN reductase (EC 1.5.1.42), encoded by WP_093375727.1 or WP_093379290.1.
- FMN + H+ + Nicotinamide adenine dinucleotide phosphate - reduced -> Reduced FMN + Nicotinamide adenine dinucleotide phosphate in the cytosol. FMN reductase (EC 1.5.1.39), encoded by WP_093375727.1.
- D-Erythrose 4-phosphate + H2O + Nicotinamide adenine dinucleotide <-> 4-Phospho-D-erythronate + 2 H+ + Nicotinamide adenine dinucleotide - reduced in the cytosol. Erythrose 4-phosphate dehydrogenase (EC 1.2.1.72), no gene assigned.
- 4-Phospho-D-erythronate + Nicotinamide adenine dinucleotide <-> H+ + Nicotinamide adenine dinucleotide - reduced + 2-Oxo-3-hydroxy-4-phosphobutanoate in the cytosol. Erythronate 4-phosphate (4per) dehydrogenase (EC 1.1.1.290), no gene assigned.
- Flavin adenine dinucleotide oxidized + H+ + Nicotinamide adenine dinucleotide - reduced -> Flavin adenine dinucleotide reduced + Nicotinamide adenine dinucleotide in the cytosol. FAD reductase (EC 1.5.1.45), encoded by WP_093376113.1.
- Oxidized glutathione + H+ + Nicotinamide adenine dinucleotide phosphate - reduced <-> 2 Reduced glutathione + Nicotinamide adenine dinucleotide phosphate in the cytosol. Glutathione oxidoreductase (EC 1.8.1.7), no gene assigned.
- GTP + H2O -> 2-Amino-4-hydroxy-6-(erythro-1,2,3-trihydroxypropyl)dihydropteridine triphosphate + Formate + H+ in the cytosol. GTP cyclohydrolase I (EC 3.5.4.16), encoded by WP_093378062.1.
- 2-Amino-4-hydroxy-6-(erythro-1,2,3-trihydroxypropyl)dihydropteridine triphosphate + H2O -> Dihydroneopterin monophosphate + H+ + Diphosphate in the cytosol. Dihydroneopterin triphosphate pyrophosphatase (EC 3.6.1.67), encoded by WP_093374099.1 or WP_093375643.1 or WP_093379373.1 or WP_093379534.1 or WP_093379590.1.
- Dihydroneopterin monophosphate + H2O -> Dihydroneopterin + Phosphate in the cytosol. Dihydroneopterin monophosphate dephosphorylase (EC 3.6.1.-), encoded by WP_093374099.1 or WP_093375643.1 or WP_093379534.1.
- Dihydroneopterin <-> 6-hydroxymethyl dihydropterin + Glycolaldehyde in the cytosol. Dihydroneopterin aldolase reversible (EC 4.1.2.25), encoded by WP_093378595.1.
- 6-hydroxymethyl dihydropterin + ATP -> 6-hydroxymethyl-dihydropterin pyrophosphate + AMP + H+ in the cytosol. 6-hydroxymethyl-dihydropterin pyrophosphokinase (EC 2.7.6.3), encoded by WP_093378595.1.
- GTP + 3 H2O -> 2,5-Diamino-6-(ribosylamino)-4-(3H)-pyrimidinone 5'-phosphate + Formate + 2 H+ + Diphosphate in the cytosol. GTP cyclohydrolase II (25drapp) (EC 3.5.4.25), no gene assigned.
- 2,5-Diamino-6-(ribosylamino)-4-(3H)-pyrimidinone 5'-phosphate + H+ + H2O -> 5-Amino-6-(5'-phosphoribosylamino)uracil + Ammonium in the cytosol. Diaminohydroxyphosphoribosylaminopryrimidine deaminase (25drapp) (EC 3.5.4.26), encoded by WP_093376227.1.
- 5-Amino-6-(5'-phosphoribosylamino)uracil + H+ + Nicotinamide adenine dinucleotide phosphate - reduced -> 5-Amino-6-(5'-phosphoribitylamino)uracil + Nicotinamide adenine dinucleotide phosphate in the cytosol. 5-amino-6-(5-phosphoribosylamino)uracil reductase (EC 1.1.1.193), encoded by WP_093376525.1.
- 5-Amino-6-(5'-phosphoribitylamino)uracil + H2O -> 4-(1-D-Ribitylamino)-5-aminouracil + Phosphate in the cytosol. Pyrimidine phosphatase (EC 3.1.3.-), no gene assigned.
- ATP + GTP -> AMP + Guanosine 3'-diphosphate 5'-triphosphate + H+ in the cytosol. GTP diphosphokinase (EC 2.7.6.5), encoded by WP_093376341.1.
- Guanosine 3'-diphosphate 5'-triphosphate + H2O -> GTP + Diphosphate in the cytosol. Guanosine 3'-diphosphate 5'-triphosphate 3'-diphosphatase (EC 3.1.7.2), encoded by WP_093378704.1.
- Guanosine 3'-diphosphate 5'-triphosphate + H2O -> H+ + Phosphate + Guanosine 3',5'-bis(diphosphate) in the cytosol. Guanosine-5'-triphosphate,3'-diphosphate diphosphatase (EC 3.6.1.40), encoded by WP_093379181.1.
- H2O + Guanosine 3',5'-bis(diphosphate) -> GDP + Diphosphate in the cytosol. Guanosine-3',5'-bis(diphosphate) 3'-diphosphatase (EC 3.1.7.2), encoded by WP_093378704.1.
- 4-Methyl-5-(2-hydroxyethyl)-thiazole + ATP -> 4-Methyl-5-(2-phosphoethyl)-thiazole + ADP + H+ in the cytosol. Hydroxyethylthiazole kinase (EC 2.7.1.50), encoded by WP_093376113.1.
- 2-Methyl-4-amino-5-hydroxymethylpyrimidine diphosphate + 4-Methyl-5-(2-phosphoethyl)-thiazole + H+ -> Diphosphate + Thiamin monophosphate in the cytosol. Thiamine-phosphate diphosphorylase (EC 2.5.1.3), encoded by WP_093376111.1.
- ATP + Thiamin monophosphate -> ADP + Thiamine diphosphate in the cytosol. Thiamine-phosphate kinase (EC 2.7.4.16), encoded by WP_093377127.1.
- 4-Amino-5-hydroxymethyl-2-methylpyrimidine + ATP -> 4-Amino-2-methyl-5-phosphomethylpyrimidine + ADP + H+ in the cytosol. Hydroxymethylpyrimidine kinase (ATP) (EC 2.7.1.49), encoded by WP_093377310.1 or WP_093378396.1.
- 4-Amino-2-methyl-5-phosphomethylpyrimidine + ATP -> 2-Methyl-4-amino-5-hydroxymethylpyrimidine diphosphate + ADP in the cytosol. Phosphomethylpyrimidine kinase (EC 2.7.4.7), encoded by WP_093377310.1 or WP_093378396.1.
- Chorismate <-> Isochorismate in the cytosol. Isochorismate synthase (EC 5.4.4.2), encoded by WP_093375624.1.
- 3-Methyl-2-oxobutanoate + H2O + 5,10-Methylenetetrahydrofolate -> 2-Dehydropantoate + 5,6,7,8-Tetrahydrofolate in the cytosol. 3-methyl-2-oxobutanoate hydroxymethyltransferase (EC 2.1.2.11), encoded by WP_093376730.1.
- 2-Dehydropantoate + H+ + Nicotinamide adenine dinucleotide phosphate - reduced -> Nicotinamide adenine dinucleotide phosphate + (R)-Pantoate in the cytosol. 2-dehydropantoate 2-reductase (EC 1.1.1.169), encoded by WP_093377231.1.
- H2O + Nicotinamide adenine dinucleotide -> AMP + 2 H+ + NMN in the cytosol. NAD diphosphatase (EC 3.6.1.9), encoded by WP_093374817.1 or WP_093379176.1.
- H2O + NMN -> H+ + Nicotinamide + Alpha-D-Ribose 5-phosphate in the cytosol. NMN nucleosidase (EC 3.2.2.14), no gene assigned.
- H2O + Nicotinamide -> Nicotinate + Ammonium in the cytosol. Nicotinamidase (EC 3.5.1.19), encoded by WP_093379865.1.
- ATP + Nicotinamide adenine dinucleotide -> ADP + H+ + Nicotinamide adenine dinucleotide phosphate in the cytosol. NAD kinase (EC 2.7.1.23), encoded by WP_093375824.1.